CDP-diacylglycerol biosynthesis in Streptomyces smaragdinus

Class: Phospholipid metabolism. Proteins placed by automatic annotation (unreviewed entries).

Sub-pathway: CDP-diacylglycerol from sn-glycerol 3-phosphate
Step 3 of 3: phosphatidate cytidylyltransferase (EC 2.7.7.41). Genes: cdsA (SRB5_61430, A0A7K0CRA3)
  a 1,2-diacyl-sn-glycero-3-phosphate + CTP + H(+) = a CDP-1,2-diacyl-sn-glycerol + diphosphate [RHEA:16229]
